Pathway: Sulfur relay system - Amphibacillus xylanus
KEGG pathway axl04122
Organism: Amphibacillus xylanus (Prokaryotes > Bacteria > Bacilli > Amphibacillus)
Projected from a reference pathway through KEGG orthologs, so not all of it need apply to this organism.
Class: Genetic Information Processing > Folding, sorting and degradation

Interactions and regulation (reference wiring, genes placed by orthology):
  Key: -> activation, -| inhibition, => induced expression, =| repressed expression, --- binding, -+- dissociation, ..> indirect effect, -/- lost interaction, ... state change.
  iscS -> thiI

Genes:
  iscS (AXY_09140): cysteine desulfurase [K04487; EC 2.8.1.7]
  iscS (AXY_10590): cysteine desulfurase [K04487; EC 2.8.1.7]
  mnmA (AXY_10600): tRNA-specific 2-thiouridylase MnmA [K00566; EC 2.8.1.13]
  thiI (AXY_09150): putative thiamine biosynthesis protein ThiI [K03151; EC 2.8.1.4]
